Murein Recycling in Winogradskyella jejuensis DSM 25330
Subsystem of EMBL GEMs Winogradskyella jejuensis DSM 25330, a genome-scale metabolic model of Winogradskyella jejuensis DSM 25330. It holds 25 reactions and 13 genes.
The model file names no subsystems; reactions are grouped by the subsystem or pathway that their identifiers have in BiGG, VMH, KEGG or MetaCyc, so a group may be only a fragment of its pathway.

- D-Alanyl-D-alanine + H2O → 2 D-Alanine in the cytosol. D-alanine-D-alanine dipeptidase (EC 3.4.13.22), encoded by WP_083573289.1.
- L-alanine-L-glutamate + H2O → L-Alanine + L-Glutamate in the cytosol. L-alanyl-gamma-L-glutamate peptidase (EC 3.4.13.18), encoded by WP_073087354.1.
- H2O + Three disacharide linked murein units (tetrapeptide crosslinked tetrapeptide (A2pm->D-ala) & tetrapeptide corsslinked tetrapeptide (A2pm->D-ala)) (middle of chain) → Three disacharide linked murein units (tetrapeptide crosslinked tetrapeptide (A2pm->D-ala), one uncrosslinked tetrapaptide) (middle of chain) in the periplasm. Murein D,D-endopeptidase (murein4px4px4p) (periplasm), no gene assigned.
- Three disacharide linked murein units (tetrapeptide crosslinked tetrapeptide (A2pm->D-ala), one uncrosslinked tetrapaptide) (middle of chain) → N-Acetyl-D-glucosamine(anhydrous)N-Acetylmuramyl-tetrapeptide + Two disacharide linked murein units, tetrapeptide corsslinked tetrapeptide (A2pm->D-ala) (middle of chain) in the periplasm. Murein lytic transglycosylase (murein4px4p4p) (periplasm), encoded by WP_073083846.1.
- N-Acetyl-D-glucosamine(anhydrous)N-Acetylmuramyl-tetrapeptide [periplasm] + H+ [periplasm] → N-Acetyl-D-glucosamine(anhydrous)N-Acetylmuramyl-tetrapeptide [cytosol] + H+ [cytosol]. GlcNAc-anhMurNAc tetrapeptide transport in via proton symport (periplasm), no gene assigned.
- N-Acetyl-D-glucosamine(anhydrous)N-Acetylmuramyl-tetrapeptide + H2O → L-alanine-D-glutamate-meso-2,6-diaminoheptanedioate-D-alanine + N-Acetyl-D-glucosamine(anhydrous)N-Acetylmuramic acid in the cytosol. N-Acetyl-D-glucosamine(anhydrous)N-Acetylmuramyl-tetrapeptide amidase, no gene assigned.
- L-alanine-D-glutamate-meso-2,6-diaminoheptanedioate-D-alanine + H2O → L-alanine-D-glutamate-meso-2,6-diaminoheptanedioate + D-Alanine in the cytosol. Tetrapeptide L,D-carboxypeptidase, encoded by WP_083573309.1.
- L-alanine-D-glutamate-meso-2,6-diaminoheptanedioate + ATP + UDP-N-acetylmuramate → ADP + H+ + Phosphate + UDP-N-acetylmuramoyl-L-alanyl-D-gamma-glutamyl-meso-2,6-diaminopimelate in the cytosol. UDP-N-acetylmuramate:L-alanyl-gamma-D-glutamyl-meso-diaminopimelate ligase, encoded by WP_073085319.1.
- L-alanine-D-glutamate-meso-2,6-diaminoheptanedioate-D-alanine + ATP + UDP-N-acetylmuramate → ADP + H+ + Phosphate + UDP-N-acetylmuramoyl-L-alanyl-D-gamma-glutamyl-meso-2,6-diaminopimelate-D-alanine in the cytosol. UDP-N-acetylmuramate:L-alanyl-gamma-D-glutamyl-meso-diaminopimelate-D-alanine ligase, encoded by WP_073085319.1.
- H2O + UDP-N-acetylmuramoyl-L-alanyl-D-gamma-glutamyl-meso-2,6-diaminopimelate-D-alanine → D-Alanine + UDP-N-acetylmuramoyl-L-alanyl-D-gamma-glutamyl-meso-2,6-diaminopimelate in the cytosol. UDP-N-acetylmuramoyl-L-alanyl-D-gamma-glutamyl-meso-2,6-diaminopimelate-D-alanine L,D-carboxypeptidase, encoded by WP_083573309.1.
- N-Acetyl-D-glucosamine(anhydrous)N-Acetylmuramic acid + H2O → N-Acetyl-D-glucosamine + 1,6-anhydrous-N-Acetylmuramate in the cytosol. N-Acetyl-D-glucosamine(anhydrous)N-Acetylmuramyl beta -1,4-N-acetylglucosaminidase, encoded by WP_073086888.1.
- N-Acetyl-D-glucosamine + ATP → N-Acetyl-D-glucosamine 6-phosphate + ADP + H+ in the cytosol. N-acetylglucosamine kinase (EC 2.7.1.59), no gene assigned.
- 1,6-anhydrous-N-Acetylmuramate + ATP + H2O → N-acetylmuramate 6-phosphate + ADP + H+ in the cytosol. 1,6-anhydrous-N-Acetylmuramate kinase, encoded by WP_073087334.1.
- N-Acetyl-D-glucosamine(anhydrous)N-Acetylmuramyl-tetrapeptide + H2O → D-Alanine + N-Acetyl-D-glucosamine(anhydrous)N-Acetylmuramyl-tripeptide in the cytosol. N-Acetyl-D-glucosamine(anhydrous)N-Acetylmuramyl-tetrapeptide L,D-carboxypeptidase, encoded by WP_083573309.1.
- N-Acetyl-D-glucosamine(anhydrous)N-Acetylmuramyl-tripeptide + H2O → N-Acetyl-D-glucosamine + 1,6-anhydrous-N-Acetylmuramyl-tripeptide in the cytosol. N-Acetyl-D-glucosamine(anhydrous)N-Acetylmuramyl-tripeptide beta -1,4-N-acetylglucosaminidase, encoded by WP_073086888.1.
- 1,6-anhydrous-N-Acetylmuramyl-tripeptide + H2O → L-alanine-D-glutamate-meso-2,6-diaminoheptanedioate + 1,6-anhydrous-N-Acetylmuramate in the cytosol. Anhydrous-N-Acetylmuramyl-tripeptide amidase, no gene assigned.
- N-Acetyl-D-glucosamine(anhydrous)N-Acetylmuramyl-tetrapeptide + H2O → N-Acetyl-D-glucosamine + 1,6-anhydrous-N-Acetylmuramyl-tetrapeptide in the cytosol. N-Acetyl-D-glucosamine(anhydrous)N-Acetylmuramyl-tetrapeptide beta -1,4-N-acetylglucosaminidase, encoded by WP_073086888.1.
- 1,6-anhydrous-N-Acetylmuramyl-tetrapeptide + H2O → D-Alanine + 1,6-anhydrous-N-Acetylmuramyl-tripeptide in the cytosol. Anhydrous-N-Acetylmuramyl-tetrapeptide L,D-carboxypeptidase, encoded by WP_083573309.1.
- H2O + Two disacharide linked murein units, tetrapeptide corsslinked tetrapeptide (A2pm->D-ala) (middle of chain) → Two linked disacharide tetrapeptide murein units (uncrosslinked, middle of chain) in the periplasm. Murein D,D-endopeptidase (murein4px4p) (periplasm), no gene assigned.
- Two linked disacharide tetrapeptide murein units (uncrosslinked, middle of chain) → 2 N-Acetyl-D-glucosamine(anhydrous)N-Acetylmuramyl-tetrapeptide in the periplasm. Murein lytic transglycosylase (murein4p4p) (periplasm), encoded by WP_073083846.1.
- H2O + Two disacharide linked murein units, tripeptide crosslinked tripeptide (A2pm->A2pm) (middle of chain) → Two linked disacharide tripeptide murein units (uncrosslinked, middle of chain) in the periplasm. Murein L,D-endopeptidase (murein3px3p) (periplasm), encoded by WP_073082133.1 or WP_073082618.1 or WP_073083715.1 or WP_073085110.1 or WP_073085710.1 or WP_073085949.1.
- Two linked disacharide tripeptide murein units (uncrosslinked, middle of chain) → 2 N-Acetyl-D-glucosamine(anhydrous)N-Acetylmuramyl-tripeptide in the periplasm. Murein lytic transglycosylase (murein3p3p) (periplasm), encoded by WP_073083846.1.
- N-Acetyl-D-glucosamine(anhydrous)N-Acetylmuramyl-tripeptide [periplasm] + H+ [periplasm] → N-Acetyl-D-glucosamine(anhydrous)N-Acetylmuramyl-tripeptide [cytosol] + H+ [cytosol]. GlcNAc-anhMurNAc tripeptide transport in via proton symport (periplasm), no gene assigned.
- H2O + Two disacharide linked murein units, pentapeptide corsslinked tripeptide (A2pm->A2pm) (middle of chain) → Two linked disacharide pentapeptide and tripeptide murein units (uncrosslinked, middle of chain) in the periplasm. Murein L,D-endopeptidase (murein5px3p) (periplasm), encoded by WP_073082133.1 or WP_073082618.1 or WP_073083715.1 or WP_073085110.1 or WP_073085710.1 or WP_073085949.1.
- Two linked disacharide tetrapeptide and tripeptide murein units (uncrosslinked, middle of chain) → N-Acetyl-D-glucosamine(anhydrous)N-Acetylmuramyl-tripeptide + N-Acetyl-D-glucosamine(anhydrous)N-Acetylmuramyl-tetrapeptide in the periplasm. Murein lytic transglycosylase (murein4p3p) (periplasm), encoded by WP_073083846.1.

Genes: WP_083573309.1, WP_073086888.1, WP_083573289.1, WP_073087334.1, WP_073087354.1, WP_073082133.1, WP_073082618.1, WP_073083715.1, WP_073085110.1, WP_073085710.1, WP_073085949.1, WP_073083846.1, WP_073085319.1